Carbohydrate-active enzymes of one genome, by CAZy family (locus or protein name [GenBank protein]).
Glycoside Hydrolases (GH) in 21 proteins; GlycosylTransferases (GT) in 20 proteins; Carbohydrate Esterases (CE) in 1 proteins; Carbohydrate-Binding Modules (CBM) in 4 proteins

GH1
  FGL74_08740 [QEA59789.1]
  FGL74_08830 [QEA59807.1]
GH3
  FGL74_08680 [QEA59777.1]
GH13
  FGL74_06435 (GtfA) [QEA59353.1]
  FGL74_08580 [QEA59759.1]
  FGL74_08725 [QEA59786.1]
  FGL74_08770 [QEA59795.1]
  FGL74_07045 [QEA59467.1]
  FGL74_08715 [QEA59784.1]
GH25
  FGL74_07125 [QEA59482.1]
  FGL74_01915 [QEA58548.1]
GH32
  FGL74_01895 [QEA58544.1]
  FGL74_08085 [QEA59666.1]
  FGL74_05895 [QEA59251.1]
GH68
  FGL74_01905 [QEA58546.1]
  FGL74_01900 [QEA58545.1]
GH70
  FGL74_03235 [QEA58796.1]
  FGL74_03210 [QEA58791.1]
GH73
  FGL74_06860 [QEA59430.1]
  FGL74_07325 [QEA59521.1]
GHnc
  FGL74_03185 [QEA58787.1]
GT2
  FGL74_01860 [QEA58537.1]
  FGL74_01835 [QEA58533.1]
  FGL74_08785 [QEA59798.1]
GT4
  FGL74_06450 [QEA59356.1]
  FGL74_02680 [QEA58692.1]
  FGL74_02485 (GtfA) [QEA58655.1]
  FGL74_04045 [QEA58937.1]
  FGL74_06455 [QEA59357.1]
  FGL74_04825 [QEA59065.1]
GT8
  FGL74_02480 (GtfB) [QEA58654.1]
  FGL74_00015 [QEA58192.1]
GT28
  FGL74_02220 (MurG) [QEA58607.1]
GT51
  FGL74_01155 [QEA58403.1]
  FGL74_07795 [QEA59611.1]
GT111
  FGL74_01870 [QEA58539.1]
GT113
  FGL74_02475 (fragment) [QEA58653.1]
  FGL74_06690 [QEA59398.1]
  FGL74_02675 [QEA58691.1]
GT119
  FGL74_05765 [QEA59226.1]
  FGL74_02790 [QEA58713.1]
CE9
  FGL74_06635 (NagA) [QEA59387.1]
CBM50
  FGL74_03750 [QEA58886.1]
  FGL74_07695 [QEA59593.1]
CBM50+CBM50
  FGL74_06085 [QEA59286.1]
CBM50+CBM50+CBM50
  FGL74_06095 [QEA59288.1]

The entry described above is Leuconostoc mesenteroides CBA3628.